A KEGG organism pathway
Organism: Gardnerella piotii (Prokaryotes > Bacteria > Actinomycetota > Gardnerella)
The steps and any description are KEGG's general ones. This genome's genes are matched to them by orthology.
Only part of this genome's gene assignments is listed here.

## Reaction sequence 1 (genes listed for only part of it)
1. D-Glucose 1-phosphate => dTDP-glucose. dTTP + D-Glucose 1-phosphate <=> Diphosphate + dTDP-glucose (R02328, EC 2.7.7.24). Catalysed by glucose-1-phosphate thymidylyltransferase: rfbA (K9E43_02315).
2. dTDP-glucose => dTDP-4-oxo-6-deoxy-D-glucose. dTDP-glucose <=> dTDP-4-oxo-6-deoxy-D-glucose + H2O (R06513, EC 4.2.1.46). Catalysed by dTDP-glucose 4,6-dehydratase: rfbB (K9E43_02305).
3. dTDP-4-oxo-6-deoxy-D-glucose => dTDP-4-dehydro-beta-L-rhamnose. Reaction R06514.
4. dTDP-4-dehydro-beta-L-rhamnose => dTDP-L-rhamnose. Reaction R02777.

## Further reactions
D-Glucose 1-phosphate <=> D-Glucose 6-phosphate (R08639, EC 5.4.2.2). Catalysed by phosphoglucomutase: pgm (K9E43_04505).
D-Glucose 6-phosphate <=> 1D-myo-Inositol 3-phosphate (R07324, EC 5.5.1.4). Catalysed by myo-inositol-1-phosphate synthase: K9E43_02680.
1D-myo-Inositol 3-phosphate => myo-Inositol. 1D-myo-Inositol 3-phosphate + H2O <=> myo-Inositol + Orthophosphate (R01187, EC 3.1.3.25). Catalysed by myo-inositol-1(or 4)-monophosphatase: K9E43_00115.
D-Glucose => D-Glucose 6-phosphate. ATP + D-Glucose <=> ADP + D-Glucose 6-phosphate (R00299, EC 2.7.1.2). Catalysed by glucokinase: K9E43_03005.

The pathway described above: Streptomycin biosynthesis - Gardnerella piotii
KEGG pathway gpt00521
Class: Metabolism > Biosynthesis of other secondary metabolites

## Modules complete in this genome
dTDP-L-Rha biosynthesis, Glc-1P => dTDP-L-Rha (M00793)
